Organism: Poecilia formosa. Proteins placed by automatic annotation (unreviewed entries).

Sub-pathway: acetoacetyl-CoA from succinyl-CoA
Step 1 of 1: 3-oxoacid CoA-transferase (EC 2.8.3.5). Genes: ENSPFOG00000008710.2 (A0A087XSW9)
  a 3-oxo acid + succinyl-CoA = a 3-oxoacyl-CoA + succinate [RHEA:24564]
  acetoacetate + succinyl-CoA = acetoacetyl-CoA + succinate [RHEA:25480]

Pathway: succinyl-CoA degradation (ketone metabolism) in Poecilia formosa.
